Lipoprotein biosynthesis (signal peptide cleavage) in Mesorhizobium zhangyense

Class: Protein modification. Proteins placed by automatic annotation (unreviewed entries).

Other members. Genes: lspA (G6N74_19645, A0A7C9VFR3)
